# Chromatin organisation > DNA methylation > cytosine methylation reader activities > methylation reader (MBD1-4/12)

Organism: Oropetium thomaeum
Source: MapMan bin assignment (PLAZA 5.0)

Genes assigned to this bin (4):
Ot_Chr2_g05476 Ot_Chr5_g05125 Ot_Chr2_g16295 Ot_Chr9_g14775

Identifier: 12.5.4.1
Parent bin: Chromatin organisation > DNA methylation > cytosine methylation reader activities
